A KEGG organism pathway
Organism: Cupriavidus basilensis (Prokaryotes > Bacteria > Betaproteobacteria > Cupriavidus)
Derived from the reference map by orthology, which does not show that the pathway is active here.

## Reaction sequence 1
(1) Salicylate => 2,5-Dihydroxybenzoate. Salicylate + NADH + Oxygen + H+ <=> 2,5-Dihydroxybenzoate + NAD+ + H2O (R07709, EC 1.14.13.172). Catalysed by naphthalene 1,2-dioxygenase ferredoxin component: RR42_s2753; naphthalene 1,2-dioxygenase ferredoxin reductase component: RR42_s2750; salicylate 5-hydroxylase large subunit: RR42_s2751; salicylate 5-hydroxylase small subunit: RR42_s2752. Alternatively: Salicylate + NADPH + Oxygen + H+ <=> 2,5-Dihydroxybenzoate + NADP+ + H2O (R07710, EC 1.14.13.172). Catalysed by naphthalene 1,2-dioxygenase ferredoxin component: RR42_s2753; naphthalene 1,2-dioxygenase ferredoxin reductase component: RR42_s2750; salicylate 5-hydroxylase large subunit: RR42_s2751; salicylate 5-hydroxylase small subunit: RR42_s2752.

## Further reactions
Naphthalene => cis-1,2-Dihydronaphthalene-1,2-diol. Naphthalene + Oxygen + NADH + H+ <=> cis-1,2-Dihydronaphthalene-1,2-diol + NAD+ (R02968, EC 1.14.12.12). Catalysed by naphthalene 1,2-dioxygenase ferredoxin component: RR42_s2753; naphthalene 1,2-dioxygenase ferredoxin reductase component: RR42_s2750.
1-Methylnaphthalene => cis-1,2-Dihydroxy-1,2-dihydro-8-methylnaphthalene. 1-Methylnaphthalene + Oxygen + NADH + H+ <=> cis-1,2-Dihydroxy-1,2-dihydro-8-methylnaphthalene + NAD+ (R06909, EC 1.14.12.12). Catalysed by naphthalene 1,2-dioxygenase ferredoxin component: RR42_s2753; naphthalene 1,2-dioxygenase ferredoxin reductase component: RR42_s2750.
1-Hydroxymethylnaphthalene => 1-Naphthaldehyde. 1-Hydroxymethylnaphthalene + NAD+ <=> 1-Naphthaldehyde + NADH + H+ (R06917, EC 1.1.1.1). Catalysed by S-(hydroxymethyl)glutathione dehydrogenase / alcohol dehydrogenase: RR42_s1022, RR42_s1641, RR42_s3388; alcohol dehydrogenase, propanol-preferring: RR42_m1968, RR42_s0672, RR42_s2823.
(2-Naphthyl)methanol => 2-Naphthaldehyde. (2-Naphthyl)methanol + NAD+ <=> 2-Naphthaldehyde + NADH + H+ (R06927, EC 1.1.1.1). Catalysed by S-(hydroxymethyl)glutathione dehydrogenase / alcohol dehydrogenase: RR42_s1022, RR42_s1641, RR42_s3388; alcohol dehydrogenase, propanol-preferring: RR42_m1968, RR42_s0672, RR42_s2823.
(2-Naphthyl)methanol => cis-1,2-Dihydroxy-1,2-dihydro-7-hydroxymethylnaphthalene. (2-Naphthyl)methanol + Oxygen + NADH + H+ <=> cis-1,2-Dihydroxy-1,2-dihydro-7-hydroxymethylnaphthalene + NAD+ (R06930, EC 1.14.12.12). Catalysed by naphthalene 1,2-dioxygenase ferredoxin component: RR42_s2753; naphthalene 1,2-dioxygenase ferredoxin reductase component: RR42_s2750.
2-Methylnaphthalene => cis-1,2-Dihydroxy-1,2-dihydro-7-methylnaphthalene. 2-Methylnaphthalene + Oxygen + NADH + H+ <=> cis-1,2-Dihydroxy-1,2-dihydro-7-methylnaphthalene + NAD+ (R06937, EC 1.14.12.12). Catalysed by naphthalene 1,2-dioxygenase ferredoxin component: RR42_s2753; naphthalene 1,2-dioxygenase ferredoxin reductase component: RR42_s2750.

This pathway is Naphthalene degradation - Cupriavidus basilensis.
KEGG pathway cbw00626
Class: Metabolism > Xenobiotics biodegradation and metabolism

## Modules complete in this genome
Salicylate degradation, salicylate => gentisate (M00638)
